L-threonine biosynthesis in Novipirellula artificiosorum

Class: Amino-acid biosynthesis. Proteins placed by automatic annotation (unreviewed entries).

Sub-pathway: L-threonine from L-aspartate
Step 1 of 5: aspartate kinase (EC 2.7.2.4). Genes: ask (Poly41_42200, A0A5C6DJJ1)
  L-aspartate + ATP = 4-phospho-L-aspartate + ADP [RHEA:23776]
Step 2 of 5: aspartate-semialdehyde dehydrogenase (EC 1.2.1.11). Genes: asd2 (Poly41_04970, A0A5C6E3N4)
  L-aspartate 4-semialdehyde + phosphate + NADP(+) = 4-phospho-L-aspartate + NADPH + H(+) [RHEA:24284]
Step 3 of 5: homoserine dehydrogenase (EC 1.1.1.3). Genes: hom (Poly41_17110, A0A5C6E0K3)
  L-homoserine + NADP(+) = L-aspartate 4-semialdehyde + NADPH + H(+) [RHEA:15761]
